Pathway: Taurine and hypotaurine metabolism - Aurantimicrobium photophilum
KEGG pathway aum00430
Organism: Aurantimicrobium photophilum (Prokaryotes > Bacteria > Actinomycetota > Aurantimicrobium)
Projected from a reference pathway through KEGG orthologs, so not all of it need apply to this organism.
Class: Metabolism > Metabolism of other amino acids

## Reactions
  2-Oxoglutarate + Taurine => L-Glutamate + Sulfoacetaldehyde. Taurine + 2-Oxoglutarate <=> Sulfoacetaldehyde + L-Glutamate (R01684, EC 2.6.1.55). Catalysed by taurine---2-oxoglutarate transaminase: AURMO_01589.
  L-Alanine <=> Pyruvate. L-Alanine + NAD+ + H2O <=> Pyruvate + Ammonia + NADH + H+ (R00396, EC 1.4.1.1). Catalysed by alanine dehydrogenase: AURMO_01143.
